Protoporphyrin-IX biosynthesis in Meyerozyma guilliermondii ATCC 6260

Class: Porphyrin-containing compound metabolism. Proteins placed by automatic annotation (unreviewed entries).

Sub-pathway: 5-aminolevulinate from glycine
Step 1 of 1: 5-aminolevulinate synthase (EC 2.3.1.37). Genes: PGUG_00819 (A5DC14)
  succinyl-CoA + glycine + H(+) = 5-aminolevulinate + CO2 + CoA [RHEA:12921]

Sub-pathway: coproporphyrinogen-III from 5-aminolevulinate
Step 1 of 4: porphobilinogen synthase (EC 4.2.1.24). Genes: PGUG_05030 (A5DP29)
  2 5-aminolevulinate = porphobilinogen + 2 H2O + H(+) [RHEA:24064]

Sub-pathway: protoporphyrin-IX from protoporphyrinogen-IX
Step 1 of 1: protoporphyrinogen oxidase (EC 1.3.3.4). Genes: PGUG_01710 (A5DEK9)
  protoporphyrinogen IX + 3 O2 = protoporphyrin IX + 3 H2O2 [RHEA:25576]

Not placed at a step:
Other members. Genes: PGUG_01497 (A5DDZ6), PGUG_04204 (A5DLQ3), PGUG_05560 (A5DQK9)
